Glutamine biosynthesis in Naasia aerilata NBRC 108725

Genome GCF_030296595.1 (Actinomycetota); 5 of 6 orthologous groups present.

- GlnA, Glutamine synthetase (COG0174; EC 6.3.1.2): QUE51_RS13050 (WP_286276798.1, 478 aa)
  L-glutamate + NH4(+) + ATP = L-glutamine + ADP + phosphate + H(+)
- GltB1, Glutamate synthase domain 1 (COG0067; EC 1.4.1.13): QUE51_RS13980 (WP_286279405.1, 1507 aa)
  2 L-glutamate + NADP(+) = L-glutamine + 2-oxoglutarate + NADPH + H(+)
- GltB2, Glutamate synthase domain 2 (COG0069; EC 1.4.1.13): QUE51_RS13980 (WP_286279405.1, 1507 aa)
  2 L-glutamate + NADP(+) = L-glutamine + 2-oxoglutarate + NADPH + H(+)
- GltB3, Glutamate synthase domain 3 (COG0070; EC 1.4.1.13): QUE51_RS13980 (WP_286279405.1, 1507 aa)
  2 L-glutamate + NADP(+) = L-glutamine + 2-oxoglutarate + NADPH + H(+)
- GltD, NADPH-dependent glutamate synthase small chain (COG0493; EC 1.4.1.13): QUE51_RS07290 (WP_286278872.1, 453 aa)
  2 L-glutamate + NADP(+) = L-glutamine + 2-oxoglutarate + NADPH + H(+)
Not found in this genome: GdhA (COG0334)
